Transport, extracellular in Kordia algicida OT 1
Subsystem of EMBL GEMs Kordia algicida OT 1, a genome-scale metabolic model of Kordia algicida OT 1. It holds 29 reactions and 10 genes.
The model file names no subsystems; reactions are grouped by the subsystem or pathway that their identifiers have in BiGG, VMH, KEGG or MetaCyc, so a group may be only a fragment of its pathway.

reaction | equation | compartment | EC | gene rule | PMID
ACACt2: Acetoacetate transport via proton symport | Acetoacetate [extracellular space] + H+ [extracellular space] <=> Acetoacetate [cytosol] + H+ [cytosol] | several | - | WP_007095467.1 | -
ACALDt: Acetaldehyde reversible transport | Acetaldehyde [extracellular space] <=> Acetaldehyde [cytosol] | several | - | none (spontaneous) | -
ALAt2r: L alanine reversible transport via proton symport | L-Alanine [extracellular space] + H+ [extracellular space] <=> L-Alanine [cytosol] + H+ [cytosol] | several | - | WP_007097028.1 | -
ALAt4: Alanine-Sodium symporter | L-Alanine [extracellular space] + Sodium [extracellular space] => L-Alanine [cytosol] + Sodium [cytosol] | several | - | WP_007092844.1 or WP_007097028.1 | -
BUTt2r: Butyrate transport via proton symport, reversible | Butyrate (n-C4:0) [extracellular space] + H+ [extracellular space] <=> Butyrate (n-C4:0) [cytosol] + H+ [cytosol] | several | - | WP_007095467.1 | -
CHLt2: Choline transport via proton symport | Choline [extracellular space] + H+ [extracellular space] <=> Choline [cytosol] + H+ [cytosol] | several | - | - | -
CO2t: CO2 transporter via diffusion | CO2 [extracellular space] <=> CO2 [cytosol] | several | - | none (spontaneous) | -
DADNt2: Deoxyadenosine transport in via proton symport | Deoxyadenosine [extracellular space] + H+ [extracellular space] => Deoxyadenosine [cytosol] + H+ [cytosol] | several | - | WP_007095144.1 | -
DCYTt2: Deoxycytidine transport in via proton symport | Deoxycytidine [extracellular space] + H+ [extracellular space] => Deoxycytidine [cytosol] + H+ [cytosol] | several | - | WP_007095144.1 | -
DURIt2: Deoxyuridine transport in via proton symport | Deoxyuridine [extracellular space] + H+ [extracellular space] => Deoxyuridine [cytosol] + H+ [cytosol] | several | - | WP_007095144.1 | -
ETHAt: Ethanolamine transport via diffusion  extracellular | Ethanolamine [extracellular space] <=> Ethanolamine [cytosol] | several | - | - | -
GLCt2: D-glucose transport in via proton symport | D-Glucose [extracellular space] + H+ [extracellular space] => D-Glucose [cytosol] + H+ [cytosol] | several | - | WP_007094542.1 | -
GLYALDt: Glyceraldehyde facilitated diffusion | D-Glyceraldehyde [extracellular space] <=> D-Glyceraldehyde [cytosol] | several | - | - | -
GLYt2r: Glycine reversible transport via proton symport | Glycine [extracellular space] + H+ [extracellular space] <=> Glycine [cytosol] + H+ [cytosol] | several | - | WP_007097028.1 | -
H2Ot: H2O transport via diffusion | H2O [extracellular space] <=> H2O [cytosol] | several | - | none (spontaneous) | -
H2St | Hydrogen sulfide [extracellular space] <=> Hydrogen sulfide [cytosol] | several | - | none (spontaneous) | -
HYXNt: Hypoxanthine transport | Hypoxanthine [extracellular space] <=> Hypoxanthine [cytosol] | several | - | - | -
Kt2r: Potassium reversible transport  via proton symport | H+ [extracellular space] + Potassium [extracellular space] => H+ [cytosol] + Potassium [cytosol] | several | - | WP_007094837.1 or WP_040559754.1 | -
LCTSt: Lactose transport via proton symport | H+ [extracellular space] + Lactose [extracellular space] <=> H+ [cytosol] + Lactose [cytosol] | several | - | - | -
NH4t: Ammonia reversible transport | Ammonium [extracellular space] <=> Ammonium [cytosol] | several | - | WP_007095723.1 (can also be spontaneous) | -
O2t: O2 transport  diffusion | O2 [extracellular space] <=> O2 [cytosol] | several | - | none (spontaneous) | -
PIt2r: Phosphate reversible transport via symport | H+ [extracellular space] + Phosphate [extracellular space] <=> H+ [cytosol] + Phosphate [cytosol] | several | - | WP_007094225.1 | -
PROt2r: L proline reversible transport via proton symport | H+ [extracellular space] + L-Proline [extracellular space] <=> H+ [cytosol] + L-Proline [cytosol] | several | - | WP_007095752.1 | -
PROt4: Na+/Proline-L symporter | Sodium [extracellular space] + L-Proline [extracellular space] => Sodium [cytosol] + L-Proline [cytosol] | several | - | WP_007095752.1 | -
PTRCt2: Putrescine transport in via proton symport, reversible | H+ [extracellular space] + Putrescine [extracellular space] => H+ [cytosol] + Putrescine [cytosol] | several | - | - | -
PYDXNtr: Pyridoxine transport via diffusion | Pyridoxine [extracellular space] <=> Pyridoxine [cytosol] | several | - | - | -
THMt2: Thiamine transport in via proton symport | H+ [extracellular space] + Thiamin [extracellular space] => H+ [cytosol] + Thiamin [cytosol] | several | - | - | -
UREAt: Urea transport via facilitate diffusion | Urea [extracellular space] <=> Urea [cytosol] | several | - | - | -
URIt2: Uridine transport in via proton symport | H+ [extracellular space] + Uridine [extracellular space] => H+ [cytosol] + Uridine [cytosol] | several | - | WP_007095144.1 | -